A KEGG organism pathway
Organism: Evansella cellulosilytica (Prokaryotes > Bacteria > Bacilli > Evansella)
Genes are placed on KEGG's reference pathway by orthology. The organism may not use every step.

Reactions
  D-Glucose 1-phosphate => dTDP-glucose. dTTP + D-Glucose 1-phosphate <=> Diphosphate + dTDP-glucose (R02328, EC 2.7.7.24). Catalysed by glucose-1-phosphate thymidylyltransferase: Bcell_3642.
  dTDP-glucose => dTDP-4-oxo-6-deoxy-D-glucose. dTDP-glucose <=> dTDP-4-oxo-6-deoxy-D-glucose + H2O (R06513, EC 4.2.1.46). Catalysed by dTDP-glucose 4,6-dehydratase: Bcell_2886, Bcell_3687.

This pathway is Acarbose and validamycin biosynthesis - Evansella cellulosilytica.
KEGG pathway bco00525
Class: Metabolism > Biosynthesis of other secondary metabolites
